Fatty acid beta-oxidation in Novosphingobium aerophilum

Class: Lipid metabolism. Proteins placed by automatic annotation (unreviewed entries).

Member: 3-hydroxyacyl-CoA dehydrogenase (EC 1.1.1.35). Genes: H7F49_17780 (A0A7X1FBK2)
  a (3S)-3-hydroxyacyl-CoA + NAD(+) = a 3-oxoacyl-CoA + NADH + H(+) [RHEA:22432]
Other members. Genes: H7F49_02980 (A0A7X1KAY6)
